LCOR: predicted functional interactions
Reactome functional interaction network. Organism: Homo sapiens.

LCOR has a predicted functional interaction (classifier score) with AEBP2 (0.91), CBX8 (0.91), CREBZF (0.95), CTBP1 (0.88), CTBP2 (0.94), DEK (0.91), EED (0.93), EHMT2 (0.96), EZH1 (0.96), EZH2 (0.93), KLF12 (0.92), NR2C1 (0.90), RBBP7 (0.91), RORB (0.89), SHOX (0.90), SUZ12 (0.94), TEAD4 (0.90), TFCP2 (0.90), ZNF217 (0.92), ZNF516 (0.88).